Solute transport > carrier-mediated transport > CDF superfamily > CaCA family > cation:calcium cation exchanger (CCX)
Arabidopsis thaliana, MapMan bin assignment (MapMan store resource 532)

Identifier: 24.2.9.1.2
Parent bin: Solute transport > carrier-mediated transport > CDF superfamily > CaCA family

Genes assigned to this bin (5):
- AT5G17850 (Sodium/calcium exchanger family protein)
- CAX11 (cation exchanger 11)
- CAX7 (calcium exchanger 7)
- CAX9 (cation exchanger 9)
- CCX4 (cation calcium exchanger 4)
